Lycopene biosynthesis in Nicotiana attenuata

Class: Carotenoid biosynthesis. Proteins placed by automatic annotation (unreviewed entries).

Member: 15-cis-phytoene desaturase (EC 1.3.5.5). Genes: PDS (T1R6N5)
  2 a plastoquinone + 15-cis-phytoene = 9,9',15-tri-cis-zeta-carotene + 2 a plastoquinol [RHEA:30287]
Member: prolycopene isomerase (EC 5.2.1.13). Genes: CRTISO_2 (A4A49_03802, A0A314L0J1)
  7,7',9,9'-tetra-cis-lycopene = all-trans-lycopene [RHEA:30971]
Other members. Genes: PDS_0 (A4A49_02763, A0A1J6ILQ0)
